Organism: Lactuca sativa
Source: MapMan bin assignment (PLAZA 5.0)

Genes assigned to this bin (1):
- Lsat_1_v5_gn_7_91160

MapMan bin: Protein biosynthesis > organelle machinery > mitochondrial ribosome > large ribosomal subunit proteome > component mtRPL9
Identifier: 17.7.1.1.9
Parent bin: Protein biosynthesis > organelle machinery > mitochondrial ribosome > large ribosomal subunit proteome
